Organism: Fructilactobacillus lindneri DSM 20690 = JCM 11027. Proteins placed by automatic annotation (unreviewed entries).

Sub-pathway: S-methyl-5-thio-alpha-D-ribose 1-phosphate from S-methyl-5'-thioadenosine (hydrolase route)
Step 1 of 2: adenosylhomocysteine nucleosidase (EC 3.2.2.9). Genes: IV52_GL001291 (A0A0R2JMI3)
  5'-deoxyadenosine + H2O = 5-deoxy-D-ribose + adenine [RHEA:29859]

Pathway: L-methionine biosynthesis via salvage pathway (amino-acid biosynthesis) in Fructilactobacillus lindneri DSM 20690 = JCM 11027.
